One subsystem of EMBL GEMs Dehalobacter restrictus DSM 9455 PER K23 DSM 9455, a genome-scale metabolic model of Dehalobacter restrictus DSM 9455 PER K23 DSM 9455: 12 reactions and 11 genes.
The model file names no subsystems; reactions are grouped by the subsystem or pathway that their identifiers have in BiGG, VMH, KEGG or MetaCyc, so a group may be only a fragment of its pathway.

reaction | equation | compartment | EC | gene rule | PMID
Citramalate synthase | Acetyl-CoA + H2O + Pyruvate => CoA + H+ + Citramalate | cytosol | - | WP_025206121.1 | -
Citramalate dehydratase | Citramalate <=> H2O + Citraconate | cytosol | - | - | -
3-methylmalate hydratase | H2O + Citraconate <=> D-erythro-3-Methylmalate | cytosol | 4.2.1.35 | - | -
3-methylmalate dehydrogenase | NAD+ + D-erythro-3-Methylmalate => H+ + NADH + 2-methyl-3-oxosuccinate | cytosol | 1.1.1 | WP_019226848.1 | -
2-methyl-3-oxosuccinate decarboxylation | H+ + 2-methyl-3-oxosuccinate => 2-Oxobutanoate + CO2 | cytosol | 4.1.1.3 | none (spontaneous) | -
Carboxyspermidine dehydrogenase | L-Aspartate 4-semialdehyde + H+ + NADPH + Putrescine => H2O + NADP+ + Carboxyspermidine | cytosol | 1.5.1.43 | WP_025206105.1 | -
Carboxynorspermidine decarboxylase | H+ + Carboxyspermidine => CO2 + Spermidine | cytosol | 4.1.1.96 | WP_025206104.1 | -
LL-diaminopimelate aminotransferase | LL-2,6-Diaminoheptanedioate + 2-Oxoglutarate => L-Glutamate + H+ + H2O + 2,3,4,5-Tetrahydrodipicolinate | cytosol | 2.6.1.83 | WP_019226781.1 | -
Ornithine transacetylase | N2-Acetyl-L-ornithine + L-Glutamate <=> N-Acetyl-L-glutamate + Ornithine | cytosol | 2.3.1.35 | WP_019225229.1 or WP_025205583.1 | -
Phenylacetate-CoA ligase (hydroxyphenylacetate) | ATP + CoA + 4-Hydroxyphenylacetate => AMP + Diphosphate + 4 Hydroxyphenylacetyl CoA C29H42N7O18P3S | cytosol | 6.2.1.- | WP_019226634.1 or WP_034361962.1 | -
Phenylacetate-CoA ligase (indoleacetate) | ATP + CoA + Indole 3 acetate => AMP + Diphosphate + S-2-(indol-3-yl)acetyl-CoA | cytosol | - | WP_019226634.1 or WP_034361962.1 | -
Pyridoxal-5-phosphate synthase | Glyceraldehyde 3-phosphate + L-Glutamine + Alpha-D-Ribose 5-phosphate => L-Glutamate + H+ + 3 H2O + Phosphate + Pyridoxal 5'-phosphate | cytosol | - | WP_019224892.1 and WP_019224893.1 | -

Genes: WP_019226848.1, WP_025206121.1, WP_025206104.1, WP_025206105.1, WP_019226781.1, WP_019225229.1, WP_025205583.1, WP_019226634.1, WP_034361962.1, WP_019224892.1, WP_019224893.1

Subsystem: Amino Acid Metabolism